1,4-dihydroxy-2-naphthoate biosynthesis in Ureibacillus yapensis

Class: Quinol/quinone metabolism. Proteins placed by automatic annotation (unreviewed entries).

Sub-pathway: 1,4-dihydroxy-2-naphthoate from chorismate
Step 2 of 7: 2-succinyl-5-enolpyruvyl-6-hydroxy-3-cyclohexene-1-carboxylic-acid synthase (EC 2.2.1.9). Genes: menD (D1B33_16190, A0A396S3S0)
  isochorismate + 2-oxoglutarate + H(+) = 5-enolpyruvoyl-6-hydroxy-2-succinyl-cyclohex-3-ene-1-carboxylate + CO2 [RHEA:25593]
Step 3 of 7: 2-succinyl-6-hydroxy-2,4-cyclohexadiene-1-carboxylate synthase (EC 4.2.99.20). Genes: menH (D1B33_16185, A0A396S4A3)
  5-enolpyruvoyl-6-hydroxy-2-succinyl-cyclohex-3-ene-1-carboxylate = (1R,6R)-6-hydroxy-2-succinyl-cyclohexa-2,4-diene-1-carboxylate + pyruvate [RHEA:25597]
Step 4 of 7: o-succinylbenzoate synthase (EC 4.2.1.113). Genes: menC (D1B33_16340, A0A396SB37)
  (1R,6R)-6-hydroxy-2-succinyl-cyclohexa-2,4-diene-1-carboxylate = 2-succinylbenzoate + H2O [RHEA:10196]
Step 5 of 7: o-succinylbenzoate--CoA ligase (EC 6.2.1.26). Genes: menE (D1B33_16170, A0A396S4Y3)
  2-succinylbenzoate + ATP + CoA = 2-succinylbenzoyl-CoA + AMP + diphosphate [RHEA:17009]
Step 6 of 7: 1,4-dihydroxy-2-naphthoyl-CoA synthase (EC 4.1.3.36). Genes: menB (D1B33_16180, A0A396S483), menB (D1B33_05850, A0A396SRC5)
  2-succinylbenzoyl-CoA + H(+) = 1,4-dihydroxy-2-naphthoyl-CoA + H2O [RHEA:26562]
